Organism: Monoraphidium neglectum. Proteins placed by automatic annotation (unreviewed entries).

Sub-pathway: protoheme from protoporphyrin-IX
Step 1 of 1: protoporphyrin ferrochelatase (EC 4.98.1.1). Genes: MNEG_12156 (A0A0D2M383)
  heme b + 2 H(+) = protoporphyrin IX + Fe(2+) [RHEA:22584]

Pathway: protoheme biosynthesis (porphyrin-containing compound metabolism) in Monoraphidium neglectum.
